RNA processing > RNA homeostasis > NGD No-Go Decay > Ribosome-associated Quality Control (RQC) complex > component RQC2
Oryza sativa Japonica Group, MapMan bin assignment (MapMan store resource 541)

Identifier: 16.4.7.2.3
Parent bin: RNA processing > RNA homeostasis > NGD No-Go Decay > Ribosome-associated Quality Control (RQC) complex

Genes assigned to this bin (1):
- LOC4352539 (uncharacterized LOC4352539)
